A KEGG organism pathway
Organism: Butyricimonas faecihominis (Prokaryotes > Bacteria > Bacteroidota > Butyricimonas)
Projected from a reference pathway through KEGG orthologs, so not all of it need apply to this organism.

Genes:
* secY (F1611_14320): preprotein translocase subunit SecY [K03076]
* secE (F1611_19920): preprotein translocase subunit SecE [K03073]
* secG (F1611_14640): preprotein translocase subunit SecG [K03075]
* F1611_00895: protein translocase subunit SecDF [K12257]
* yajC (F1611_01315): preprotein translocase subunit YajC [K03210]
* yidC (F1611_19545): membrane protein insertase YidC [K03217]
* secA (F1611_08190): preprotein translocase subunit SecA [K03070; EC 7.4.2.8]
* F1611_01395: signal recognition particle protein [K03106; EC 3.6.5.4]
* ffs (F1611_11305): signal recognition particle sRNA small type [K01983]
* ftsY (F1611_09520): signal recognition particle-docking protein FtsY [K03110]
* F1611_02045: twin-arginine translocase TatA/TatE family subunit [K03116]
* tatC (F1611_02050): twin-arginine translocase subunit TatC [K03118]
* lepB (F1611_05270): signal peptidase I [K03100; EC 3.4.21.89]
* lepB (F1611_07680): signal peptidase I [K03100; EC 3.4.21.89]
* F1611_14815: lipoprotein signal peptidase [K03101; EC 3.4.23.36]

Name of this pathway: Protein export - Butyricimonas faecihominis
KEGG pathway bfh03060
Class: Genetic Information Processing > Folding, sorting and degradation

The protein export is the active transport of proteins from the cytoplasm to the exterior of the cell, or to the periplasmic compartment in Gram-negative bacteria. The sec dependent pathway is the general protein export system that transports newly synthesized proteins into or across the cell membrane. The translocation channel is formed from a conserved trimeric membrane protein complex, called the Sec61/SecY complex. The twin-arginine translocation (Tat) pathway is another protein transport system that transports folded proteins in bacteria, archaea, and chloroplasts. Many Tat systems comprise three functionally different membrane proteins, TatA, TatB, and TatC, but TatA and TatE seem to have overlapping functions, with TatA having by far the more important role.
